Pseudomonas brassicacearum E-05

Carbohydrate-active enzymes of this genome, by CAZy family (locus or protein name [GenBank protein]).
Taxonomy ID: 930166
Lineage: cellular organisms; Bacteria; Pseudomonadati; Pseudomonadota; Gammaproteobacteria; Pseudomonadales; Pseudomonadaceae; Pseudomonas
Glycoside Hydrolases (GH) in 27 proteins; GlycosylTransferases (GT) in 54 proteins; Polysaccharide Lyases (PL) in 5 proteins; Carbohydrate Esterases (CE) in 4 proteins; Carbohydrate-Binding Modules (CBM) in 8 proteins

GH3 (2): ACN9MA_06975 (BglX) [XRV47654.1]; ACN9MA_09500 (NagZ) [XRV49182.1]
GH13 (4): ACN9MA_10300 (TreS) [XRV48288.1]; ACN9MA_10295 [XRV48287.1]; ACN9MA_15805 [XRV43650.1]; ACN9MA_05240 (TreC) [XRV47319.1]
GH15 (1): ACN9MA_20585 [XRV44547.1]
GH19 (1): ACN9MA_06075 [XRV47483.1]
GH23 (4): ACN9MA_08655 [XRV47972.1]; ACN9MA_28695 [XRV46073.1]; ACN9MA_24035 (MltF) [XRV45193.1]; ACN9MA_09435 [XRV48123.1]
GH23+CBM50+CBM50 (1): ACN9MA_17350 [XRV43947.1]
GH32 (1): ACN9MA_12535 [XRV48700.1]
GH37 (1): ACN9MA_12615 (TreA) [XRV48715.1]
GH68 (1): ACN9MA_26545 [XRV45662.1]
GH73 (1): ACN9MA_07885 (FlgJ) [XRV47823.1]
GH77 (1): ACN9MA_15800 (MalQ) [XRV43649.1]
GH102 (1): ACN9MA_28090 [XRV45954.1]
GH103 (2): ACN9MA_26350 [XRV45625.1]; ACN9MA_26385 (MltB) [XRV45632.1]
GH186 (2): ACN9MA_02170 [XRV46759.1]; ACN9MA_05405 [XRV47352.1]
GT2 (14): ACN9MA_00910 (PgaC) [XRV46519.1]; ACN9MA_19400 [XRV44333.1]; ACN9MA_08565 [XRV47954.1]; ACN9MA_07905 [XRV47827.1]; ACN9MA_08465 [XRV47936.1]; ACN9MA_19910 [XRV44428.1]; ACN9MA_02175 (MdoH) [XRV46760.1]; ACN9MA_19355 [XRV44326.1]; ACN9MA_24245 (Alg8) [XRV45234.1]; ACN9MA_02500 [XRV49134.1]; ACN9MA_02740 [XRV46858.1]; ACN9MA_19915 [XRV44429.1]; ACN9MA_15450 [XRV43581.1]; ACN9MA_07360 [XRV47724.1]
GT2+GT2+GTnc (1): ACN9MA_07900 [XRV47826.1]
GT2+GT4 (1): ACN9MA_07965 [XRV47839.1]
GT4 (12): ACN9MA_24915 [XRV45362.1]; ACN9MA_29920 [XRV46306.1]; ACN9MA_29965 [XRV46315.1]; ACN9MA_19900 [XRV44426.1]; ACN9MA_29925 [XRV46307.1]; ACN9MA_23575 [XRV45104.1]; ACN9MA_29960 [XRV46314.1]; ACN9MA_08500 [XRV49176.1]; ACN9MA_02715 [XRV46854.1]; ACN9MA_02735 [XRV46857.1]; ACN9MA_29955 [XRV46313.1]; ACN9MA_02685 [XRV46848.1]
GT4+GT2 (1): ACN9MA_19390 [XRV44331.1]
GT5 (1): ACN9MA_15790 (GlgA) [XRV43647.1]
GT9 (2): ACN9MA_02680 (WaaC) [XRV46847.1]; ACN9MA_02675 (WaaF) [XRV46846.1]
GT19 (1): ACN9MA_05780 (LpxB) [XRV47426.1]
GT28 (1): ACN9MA_24400 (MurG) [XRV45264.1]
GT30 (1): ACN9MA_02810 (WaaA) [XRV46871.1]
GT35 (1): ACN9MA_02050 [XRV46736.1]
GT44 (1): ACN9MA_03385 [XRV46978.1]
GT51 (3): ACN9MA_02340 [XRV49132.1]; ACN9MA_28390 (MtgA) [XRV46013.1]; ACN9MA_25500 (MrcB) [XRV45466.1]
GT104 (1): ACN9MA_08745 (EarP) [XRV47990.1]
GT119 (2): ACN9MA_26390 (RodA) [XRV49297.1]; ACN9MA_24405 (FtsW) [XRV45265.1]
GT121 (2): ACN9MA_02745 [XRV49139.1]; ACN9MA_19905 [XRV44427.1]
GTnc (4): ACN9MA_19430 [XRV44339.1]; ACN9MA_14485 [XRV49070.1]; ACN9MA_16290 [XRV43743.1]; ACN9MA_02770 [XRV46863.1]
GTnc+GT2 (1): ACN9MA_19365 [XRV44328.1]
PL5 (1): ACN9MA_24275 [XRV45239.1]
PL7 (4): ACN9MA_28005 [XRV45937.1]; ACN9MA_18680 [XRV44199.1]; ACN9MA_28010 [XRV45938.1]; ACN9MA_28015 [XRV45939.1]
CE4 (1): ACN9MA_22050 (PuuE) [XRV44822.1]
CE4+GH153 (1): ACN9MA_00905 (PgaB) [XRV46518.1]
CE9 (1): ACN9MA_24005 (NagA) [XRV45187.1]
CE11 (1): ACN9MA_24370 (LpxC) [XRV45258.1]
CBM48+GH13 (3): ACN9MA_15815 (GlgX) [XRV43652.1]; ACN9MA_10305 (GlgB) [XRV48289.1]; ACN9MA_15795 (TreZ) [XRV43648.1]
CBM50 (4): ACN9MA_02955 [XRV46899.1]; ACN9MA_05865 [XRV47442.1]; ACN9MA_01625 (LysM) [XRV46656.1]; ACN9MA_00390 [XRV46424.1]